Naphthalene degradation - Vagococcus carniphilus
KEGG pathway vcp00626
Organism: Vagococcus carniphilus (Prokaryotes > Bacteria > Bacilli > Vagococcus)
Genes are placed on KEGG's reference pathway by orthology. The organism may not use every step.
Only part of this genome's gene assignments is listed here.
Class: Metabolism > Xenobiotics biodegradation and metabolism

[Reactions]
  1-Hydroxymethylnaphthalene => 1-Naphthaldehyde. 1-Hydroxymethylnaphthalene + NAD+ <=> 1-Naphthaldehyde + NADH + H+ (R06917, EC 1.1.1.1). Catalysed by acetaldehyde dehydrogenase / alcohol dehydrogenase: adhE (H9L18_02390).
  (2-Naphthyl)methanol => 2-Naphthaldehyde. (2-Naphthyl)methanol + NAD+ <=> 2-Naphthaldehyde + NADH + H+ (R06927, EC 1.1.1.1). Catalysed by acetaldehyde dehydrogenase / alcohol dehydrogenase: adhE.
